Purine metabolism in unclassified Ruminococcaceae (metagenomic species pangenome msp_2014)
Subsystem of Gut microbiome atlas model msp_2014, a genome-scale metabolic model of unclassified Ruminococcaceae (metagenomic species pangenome msp_2014). It holds 45 reactions.
The model file names no subsystems; reactions are grouped by the subsystem or pathway that their identifiers have in BiGG, VMH, KEGG or MetaCyc, so a group may be only a fragment of its pathway.

1. ATP pyrophosphate-lyase (cyclizing) (rxn00065), EC 4.6.1.1
   ATP -> PPi + cAMP  (cytosol)

2. ATP:AMP phosphotransferase (rxn00097), EC 2.7.4.3
   ATP + AMP <-> 2 ADP  (cytosol)

3. AMP phosphoribohydrolase (rxn00131), EC 3.2.2.4
   H2O + AMP <-> ribose-5-phosphate + Adenine  (cytosol)

4. AMP:pyrophosphate phosphoribosyltransferase (rxn00139), EC 2.4.2.7, 2.4.2.8
   PRPP + Adenine -> PPi + AMP  (cytosol)

5. Adenosine:orthophosphate ribosyltransferase (rxn01138), EC 2.4.2.1
   Phosphate + H+ + Adenosine <-> Adenine + Ribose 1-phosphate  (cytosol)

6. Deoxyadenosine:orthophosphate ribosyltransferase (rxn01859), EC 2.4.2.1, 2.4.2.4
   Phosphate + H+ + Deoxyadenosine <-> Adenine + deoxyribose-1-phosphate  (cytosol)

7. Deoxyguanosine:orthophosphate ribosyltransferase (rxn01446), EC 2.4.2.1, 2.4.2.4
   Phosphate + H+ + Deoxyguanosine <-> Guanine + deoxyribose-1-phosphate  (cytosol)

8. GMP:pyrophosphate phosphoribosyltransferase (rxn00915), EC 2.4.2.7, 2.4.2.8, 2.4.2.22
   PRPP + Guanine -> PPi + GMP  (cytosol)

9. ATP:(d)GMP phosphotransferase (rxn00239), EC 2.7.4.8
   ATP + GMP <-> ADP + GDP  (cytosol)

10. Xanthosine-5'-phosphate:ammonia ligase (AMP-forming) (rxn00916), EC 6.3.4.1, 6.3.5.2
   ATP + NH3 + XMP <-> PPi + AMP + H+ + GMP  (cytosol)

11. guanosine:orthophosphate ribosyltransferase (rxn01548), EC 2.4.2.1, 2.4.2.15
   Phosphate + H+ + Guanosine <-> Guanine + Ribose 1-phosphate  (cytosol)

12. inosine:orthophosphate ribosyltransferase (rxn01358), EC 2.4.2.1, 2.4.2.15
   Phosphate + H+ + Inosine <-> HYXN + Ribose 1-phosphate  (cytosol)

13. IMP:pyrophosphate phosphoribosyltransferase (rxn00836), EC 2.4.2.8
   PRPP + HYXN -> PPi + IMP  (cytosol)

14. IMP 1,2-hydrolase (decyclizing) (rxn00832), EC 3.5.4.10
   H2O + IMP <-> FAICAR  (cytosol)

15. IMP:NAD+ oxidoreductase (rxn00834), EC 1.1.1.205
   H2O + NAD + IMP <-> NADH + H+ + XMP  (cytosol)

16. Xanthosine-5'-phosphate:L-glutamine amido-ligase (AMP-forming) (rxn00917), EC 6.3.5.2
   H2O + ATP + L-Glutamine + XMP -> PPi + AMP + L-Glutamate + H+ + GMP  (cytosol)

17. Deoxyinosine:orthophosphate ribosyltransferase (rxn01985), EC 2.4.2.1, 2.4.2.4
   Phosphate + H+ + Deoxyinosine <-> HYXN + deoxyribose-1-phosphate  (cytosol)

18. Xanthosine:orthophosphate ribosyltransferase (rxn01649), EC 2.4.2.1
   Phosphate + H+ + Xanthosine <-> XAN + Ribose 1-phosphate  (cytosol)

19. XMP:pyrophosphate phosphoribosyltransferase (rxn01544), EC 2.4.2.22, 2.4.2.8
   PRPP + XAN -> PPi + XMP  (cytosol)

20. P1,P4-Bis(5'-adenosyl) tetraphosphate nucleotidohydrolase (rxn00133), EC 3.6.1.17
   H2O + AppppA -> ATP + AMP  (cytosol)

21. Guanosine 5'-triphosphate pyrophosphohydrolase (rxn00301), EC 3.6.1.8, 3.6.1.19
   H2O + GTP -> PPi + GMP  (cytosol)

22. GTP:pyruvate O2-phosphotransferase (rxn00304), EC 2.7.1.40
   GDP + Phosphoenolpyruvate -> Pyruvate + GTP  (cytosol)

23. GTP pyrophosphate-lyase (cyclizing) (rxn00307), EC 4.6.1.1, 4.6.1.2
   GTP -> PPi + cGMP  (cytosol)

24. Inosine 5'-triphosphate pyrophosphohydrolase (rxn00514), EC 3.6.1.8, 3.6.1.19
   H2O + ITP -> PPi + IMP  (cytosol)

25. ADPribose ribophosphohydrolase (rxn00775), EC 3.6.1.13
   H2O + ADPribose -> AMP + ribose-5-phosphate  (cytosol)

26. 5-Phosphoribosylamine:pyrophosphate phosphoribosyltransferase (rxn00790), EC 2.4.2.14
   H2O + L-Glutamine + PRPP -> PPi + L-Glutamate + 5-Phosphoribosylamine  (cytosol)

27. 5-Phospho-D-ribosylamine:glycine ligase (ADP-forming) (rxn02895), EC 6.3.4.13
   ATP + Glycine + 5-Phosphoribosylamine -> ADP + Phosphate + H+ + GAR  (cytosol)

28. 10-Formyltetrahydrofolate:5'-phosphoribosylglycinamide (rxn03004), EC 2.1.2.2
   10-Formyltetrahydrofolate + GAR -> H+ + Tetrahydrofolate + N-Formyl-GAR  (cytosol)

29. 5'-Phosphoribosylformylglycinamide:L-glutamine amido-ligase (rxn03084), EC 6.3.5.3
   H2O + ATP + L-Glutamine + N-Formyl-GAR -> ADP + Phosphate + L-Glutamate + H+ + 5'-Phosphoribosylformylglycinamidine  (cytosol)

30. 2-(Formamido)-N1-(5-phosphoribosyl)acetamidine cyclo-ligase (rxn02937), EC 6.3.3.1
   ATP + 5'-Phosphoribosylformylglycinamidine <-> ADP + Phosphate + H+ + AIR  (cytosol)

31. P1,P4-Bis(5'-nucleosyl)-tetraphosphate nucleotidohydrolase (rxn00918), EC 3.6.1.17
   H2O + GppppG -> GTP + GMP  (cytosol)

32. Adenosine aminohydrolase (rxn01137), EC 3.5.4.4
   H2O + H+ + Adenosine -> NH3 + Inosine  (cytosol)

33. Deoxyadenosine aminohydrolase (rxn01858), EC 3.5.4.4
   H2O + H+ + Deoxyadenosine -> NH3 + Deoxyinosine  (cytosol)

34. P1,P4-Bis(5'-nucleosyl)-tetraphosphate nucleotidohydrolase (rxn02020), EC 3.6.1.17
   H2O + XppppX -> XMP + XTP  (cytosol)

35. XTP pyrophosphohydrolase (rxn01962), EC 3.6.1.19
   H2O + XTP -> PPi + XMP  (cytosol)

36. 2'-Deoxyinosine-5'-triphosphate pyrophosphohydrolase (rxn02518), EC 3.6.1.19
   H2O + dITP -> PPi + dIMP  (cytosol)

37. 1-(5'-Phosphoribosyl)-5-amino-4-imidazolecarboxamide:pyrophosphate (rxn03039), EC 2.4.2.7
   PRPP + 5-Amino-4-imidazolecarboxyamide -> PPi + AICAR  (cytosol)

38. 10-Formyltetrahydrofolate:5'-phosphoribosyl-5-amino-4- (rxn03137), EC 2.1.2.3
   10-Formyltetrahydrofolate + AICAR -> Tetrahydrofolate + FAICAR  (cytosol)

39. 1-(5-Phosphoribosyl)-5-amino-4-carboxyimidazole:L-aspartate ligase (rxn03147), EC 6.3.2.6
   ATP + L-Aspartate + 5'-Phosphoribosyl-4-carboxy-5-aminoimidazole -> ADP + Phosphate + 2 H+ + SAICAR  (cytosol)

40. 5-carboxyamino-1-(5-phospho-D-ribosyl)imidazole carboxymutase (rxn05115), EC 5.4.99.18
   5'-Phosphoribosyl-4-carboxy-5-aminoimidazole -> H+ + 5-phosphoribosyl-5-carboxyaminoimidazole  (cytosol)

41. Ribonucleotide reductase: GTP (rxn05234), EC 1.17.4.2
   GTP + trdrd -> H2O + dGTP + trdox  (cytosol)

42. 2'-Deoxyguanosine 5'-triphosphate pyrophosphohydrolase (rxn01351), EC 3.6.1.19
   H2O + dGTP -> PPi + dGMP  (cytosol)

43. 2'-Deoxyguanosine 5'-monophosphate phosphohydrolase (rxn01445), EC 3.1.3.5, 3.1.3.5
   H2O + dGMP -> Phosphate + H+ + Deoxyguanosine  (cytosol)

44. dGTP triphosphohydrolase (rxn01352), EC 3.1.5.1
   H+ + Deoxyguanosine + Triphosphate -> H2O + dGTP  (cytosol)

45. ATP:(d)GMP phosphotransferase (rxn01509), EC 2.7.4.12, 2.7.4.8
   ATP + dGMP <-> ADP + dGDP  (cytosol)